# Streptomycin biosynthesis - Lactobacillus gallinarum
KEGG pathway lgl00521
Organism: Lactobacillus gallinarum (Prokaryotes > Bacteria > Bacilli > Lactobacillus)
The steps and any description are KEGG's general ones. This genome's genes are matched to them by orthology.
Class: Metabolism > Biosynthesis of other secondary metabolites

[Reactions]
dTDP-4-oxo-6-deoxy-D-glucose <=> dTDP-4-dehydro-beta-L-rhamnose (R06514, EC 5.1.3.13). Catalysed by dTDP-4-dehydrorhamnose 3,5-epimerase: AO203_04300.
dTDP-4-dehydro-beta-L-rhamnose => dTDP-L-rhamnose. dTDP-L-rhamnose + NADP+ <=> dTDP-4-dehydro-beta-L-rhamnose + NADPH + H+ (R02777, EC 1.1.1.133). Catalysed by dTDP-4-dehydrorhamnose reductase: AO203_04305.
D-Glucose 1-phosphate <=> D-Glucose 6-phosphate (R08639, EC 5.4.2.2). Catalysed by phosphoglucomutase: AO203_06185.
